MapMan bin: Cell wall organisation > pectin > rhamnogalacturonan I > modification and degradation > alpha-L-arabinofuranosidase activities > bifunctional alpha-L-arabinofuranosidase and beta-D-xylosidase (ASD)
Species: Chara braunii
Database: MapMan bin assignment (PLAZA 5.0)
Identifier: 21.3.2.2.4.1
Parent bin: Cell wall organisation > pectin > rhamnogalacturonan I > modification and degradation > alpha-L-arabinofuranosidase activities

Genes assigned to this bin (2):
- CBR_g39154
- CBR_g55039
